Protein biosynthesis > organelle machinery > mitochondrial ribosome > small ribosomal subunit proteome > component mtRPS13 or psRPS13
Lonicera japonica, MapMan bin assignment (PLAZA 5.0)

Identifier: 17.7.1.2.11
Parent bin: Protein biosynthesis > organelle machinery > mitochondrial ribosome > small ribosomal subunit proteome

Genes assigned to this bin (1):
- Lj7A308T12
